Organism: Pseudarthrobacter equi. Proteins placed by automatic annotation (unreviewed entries).

Sub-pathway: IMP from hypoxanthine
Step 1 of 1: hypoxanthine phosphoribosyltransferase (EC 2.4.2.8). Genes: SAMN04489743_0582 (A0A1H1U485)
  IMP + diphosphate = hypoxanthine + 5-phospho-alpha-D-ribose 1-diphosphate [RHEA:17973]
  GMP + diphosphate = guanine + 5-phospho-alpha-D-ribose 1-diphosphate [RHEA:25424]

Pathway: IMP biosynthesis via salvage pathway (purine metabolism) in Pseudarthrobacter equi.
